MapMan bin: Lipid metabolism > sphingolipid biosynthesis > glycosylinositol phosphorylceramide (GIPC) biosynthesis > GIPC mannosyltransferase (GMT1)
Species: Zea mays
Database: MapMan bin assignment (PLAZA 5.0)
Identifier: 5.4.14.3
Parent bin: Lipid metabolism > sphingolipid biosynthesis > glycosylinositol phosphorylceramide (GIPC) biosynthesis

Genes assigned to this bin (1):
- Zm00001eb227330
